MapMan bin: RNA biosynthesis > organelle machinery > transcriptional regulation > basal transcription factor (Sigma)
Species: Zea mays
Database: MapMan bin assignment (PLAZA 5.0)
Identifier: 15.6.2.1
Parent bin: RNA biosynthesis > organelle machinery > transcriptional regulation

Genes assigned to this bin (7):
LOC103630810, LOC541691, LOC541692, LOC541716, LOC541717, LOC542081, LOC542484
